Organism: Medicago truncatula
Source: MapMan bin assignment (PLAZA 5.0)

Genes assigned to this bin (4):
Medtr2g438140 Medtr3g115110 Medtr4g094662 Medtr7g010800

MapMan bin: Protein homeostasis > proteolysis > metallopeptidase activities > FtsH endopeptidase activities > FtsH plastidial protease complexes > component FtsH1/2/5/6/8
Identifier: 19.4.5.8.2.1
Parent bin: Protein homeostasis > proteolysis > metallopeptidase activities > FtsH endopeptidase activities > FtsH plastidial protease complexes
